A KEGG organism pathway
Organism: Delphinus delphis (saddleback dolphin) (Eukaryotes > Animals > Mammals > Artiodactyla)
Derived from the reference map by orthology, which does not show that the pathway is active here.

## Reaction sequence 1
1) L-Ornithine <=> L-Glutamate 5-semialdehyde. L-Ornithine + 2-Oxoglutarate <=> L-Glutamate 5-semialdehyde + L-Glutamate (R00667, EC 2.6.1.13). Catalysed by ornithine--oxo-acid transaminase: OAT (132439545).
2) L-Glutamate 5-semialdehyde <=> (S)-1-Pyrroline-5-carboxylate. L-Glutamate 5-semialdehyde <=> (S)-1-Pyrroline-5-carboxylate + H2O (R03314). Non-enzymatic.
3) (S)-1-Pyrroline-5-carboxylate <=> L-Proline. L-Proline + NAD+ <=> (S)-1-Pyrroline-5-carboxylate + NADH + H+ (R01248, EC 1.5.1.2). Catalysed by pyrroline-5-carboxylate reductase: PYCR3 (132413309), PYCR1 (132414144), PYCR2 (132414692). Alternatively: L-Proline + NADP+ <=> (S)-1-Pyrroline-5-carboxylate + NADPH + H+ (R01251, EC 1.5.1.2). Catalysed by pyrroline-5-carboxylate reductase: PYCR3, PYCR1, PYCR2.
4) L-Proline => (S)-1-Pyrroline-5-carboxylate. L-Proline + Quinone <=> (S)-1-Pyrroline-5-carboxylate + Hydroquinone (R01253, EC 1.5.5.2). Catalysed by proline dehydrogenase: PRODH (132436108).

## Reaction sequence 2
1) L-Arginine <=> Guanidinoacetate. L-Arginine + Glycine <=> L-Ornithine + Guanidinoacetate (R00565, EC 2.1.4.1). Catalysed by glycine amidinotransferase: GATM (132419684).
2) Guanidinoacetate => Creatine. S-Adenosyl-L-methionine + Guanidinoacetate <=> S-Adenosyl-L-homocysteine + Creatine (R01883, EC 2.1.1.2). Catalysed by guanidinoacetate N-methyltransferase: GAMT (132422555).
3) Creatine => Phosphocreatine. ATP + Creatine <=> ADP + Phosphocreatine (R01881, EC 2.7.3.2). Catalysed by creatine kinase: CKB (132419964), 132420571, CKMT2 (132423455); creatine kinase M-type: CKM (132416097).
4) Phosphocreatine => Creatinine. Phosphocreatine <=> Creatinine + Orthophosphate (R07420). Non-enzymatic.

## Reaction sequence 3
1) L-Glutamate => L-Glutamyl 5-phosphate. ATP + L-Glutamate <=> ADP + L-Glutamyl 5-phosphate (R00239, EC 2.7.2.11). Catalysed by delta-1-pyrroline-5-carboxylate synthetase: ALDH18A1 (132439348).
2) L-Glutamyl 5-phosphate => L-Glutamate 5-semialdehyde. L-Glutamate 5-semialdehyde + Orthophosphate + NADP+ <=> L-Glutamyl 5-phosphate + NADPH + H+ (R03313, EC 1.2.1.41). Catalysed by delta-1-pyrroline-5-carboxylate synthetase: ALDH18A1.
3) L-Glutamate 5-semialdehyde <=> (S)-1-Pyrroline-5-carboxylate. L-Glutamate 5-semialdehyde <=> (S)-1-Pyrroline-5-carboxylate + H2O (R03314). Non-enzymatic.
4) (S)-1-Pyrroline-5-carboxylate <=> L-Proline. Reaction R01251 (PYCR3, PYCR1, PYCR2), as in step 3 of reaction sequence 1.

## Reaction sequence 4
1) L-Arginine => L-Ornithine. L-Arginine + H2O <=> L-Ornithine + Urea (R00551, EC 3.5.3.1). Catalysed by arginase: ARG2 (132420181), ARG1 (132436923).
2) L-Ornithine => Putrescine. L-Ornithine <=> Putrescine + CO2 (R00670, EC 4.1.1.17). Catalysed by ornithine decarboxylase: 132420645, ODC1 (132435122).

## Reaction sequence 5 (genes listed for only part of it)
1) Putrescine => N-Acetylputrescine. Reaction R01156. No gene is listed for this step.
2) N-Acetylputrescine => N4-Acetylaminobutanal. N-Acetylputrescine + H2O + Oxygen <=> N4-Acetylaminobutanal + Ammonia + Hydrogen peroxide (R04025, EC 1.4.3.4). Catalysed by monoamine oxidase: MAOA (132417840), MAOB (132418861).
3) N4-Acetylaminobutanal => 4-Acetamidobutanoate. N4-Acetylaminobutanal + NAD+ + H2O <=> 4-Acetamidobutanoate + NADH + H+ (R05050, EC 1.2.1.3). Catalysed by aldehyde dehydrogenase (NAD+): ALDH3A2 (132414154), ALDH1B1 (132427231), ALDH2 (132435920); aldehyde dehydrogenase family 9 member A1: ALDH9A1 (132439008); aldehyde dehydrogenase family 7 member A1: ALDH7A1 (132423325).
4) 4-Acetamidobutanoate => 4-Aminobutanoate. Reaction R01987. No gene is listed for this step.

## Reaction sequence 6 (genes listed for only part of it)
1) L-Arginine => Agmatine. L-Arginine <=> Agmatine + CO2 (R00566, EC 4.1.1.19). Catalysed by arginine decarboxylase: AZIN2 (132419580).
2) Agmatine => Putrescine. Reaction R01157. No gene is listed for this step.
3) New starting compound: S-Adenosyl-L-methionine => S-Adenosylmethioninamine. S-Adenosyl-L-methionine + H+ <=> S-Adenosylmethioninamine + CO2 (R00178, EC 4.1.1.50). Catalysed by S-adenosylmethionine decarboxylase: 132436603, AMD1 (132436992).
4) S-Adenosylmethioninamine + Putrescine => Spermidine. S-Adenosylmethioninamine + Putrescine <=> 5'-Methylthioadenosine + Spermidine (R01920, EC 2.5.1.16). Catalysed by spermidine synthase: SRM (132427098).

## Further reactions
L-Glutamate 5-semialdehyde => L-Glutamate. L-Glutamate 5-semialdehyde + NADP+ + H2O <=> L-Glutamate + NADPH + H+ (R13148, EC 1.2.1.88). Catalysed by 1-pyrroline-5-carboxylate dehydrogenase: ALDH4A1 (132427682).
L-Arginine => N(omega)-Hydroxyarginine. L-Arginine + Oxygen + NADPH + H+ <=> N(omega)-Hydroxyarginine + NADP+ + H2O (R00558, EC 1.14.13.39). Catalysed by nitric-oxide synthase, brain: NOS1 (132436395); nitric-oxide synthase, inducible: NOS2 (132414758); nitric-oxide synthase, endothelial: NOS3 (132431299).
N(omega)-Hydroxyarginine => Nitric oxide. NADPH + 2 N(omega)-Hydroxyarginine + 2 Oxygen + H+ <=> NADP+ + 2 Nitric oxide + 2 L-Citrulline + 2 H2O (R00111, EC 1.14.13.39). Catalysed by nitric-oxide synthase, brain: NOS1; nitric-oxide synthase, inducible: NOS2; nitric-oxide synthase, endothelial: NOS3.
4-Guanidinobutanoate <=> 4-Aminobutanoate. 4-Guanidinobutanoate + H2O <=> 4-Aminobutanoate + Urea (R01990, EC 3.5.3.7). Catalysed by taurocyamine/4-guanidinobutanoate/3-guanidinopropanoate hydrolase: AGMAT (132427412).
4-Aminobutanoate => 4-Guanidinobutanoate. L-Arginine + 4-Aminobutanoate <=> L-Ornithine + 4-Guanidinobutanoate (R01989, EC 2.1.4.1). Catalysed by glycine amidinotransferase: GATM.
4-Aminobutanoate <=> Homocarnosine. ATP + L-Histidine + 4-Aminobutanoate <=> ADP + Orthophosphate + Homocarnosine (R01991, EC 6.3.2.11). Catalysed by carnosine synthase: CARNS1 (132430123).
4-Aminobutanoate => Homocarnosine. Homocarnosine + H2O <=> 4-Aminobutanoate + L-Histidine (R01992, EC 3.4.13.18, 3.4.13.20). Catalysed by beta-Ala-His dipeptidase: CNDP1 (132436351); cytosolic nonspecific dipeptidase: CNDP2 (132436348).
Putrescine => 4-Aminobutyraldehyde. Putrescine + Oxygen + H2O <=> 4-Aminobutyraldehyde + Ammonia + Hydrogen peroxide (R01151, EC 1.4.3.22). Catalysed by diamine oxidase: AOC1 (132430817).
4-Aminobutyraldehyde => 4-Aminobutanoate. 4-Aminobutyraldehyde + NADP+ + H2O <=> 4-Aminobutanoate + NADPH + H+ (R01986, EC 1.2.1.3). Catalysed by aldehyde dehydrogenase (NAD+): ALDH3A2, ALDH1B1, ALDH2; aldehyde dehydrogenase family 9 member A1: ALDH9A1; aldehyde dehydrogenase family 7 member A1: ALDH7A1.
4-Aminobutyraldehyde => 4-Aminobutanoate. 4-Aminobutyraldehyde + NAD+ + H2O <=> 4-Aminobutanoate + NADH + H+ (R02549, EC 1.2.1.3). Catalysed by aldehyde dehydrogenase (NAD+): ALDH3A2, ALDH1B1, ALDH2; aldehyde dehydrogenase family 9 member A1: ALDH9A1; aldehyde dehydrogenase family 7 member A1: ALDH7A1.
Putrescine => N-Acetylputrescine. Acetyl-CoA + Putrescine <=> CoA + N-Acetylputrescine (R01154, EC 2.3.1.57). Catalysed by diamine N-acetyltransferase: SAT2 (132415142), SAT1 (132419007).
S-Adenosylmethioninamine + Spermidine => Spermine. S-Adenosylmethioninamine + Spermidine <=> 5'-Methylthioadenosine + Spermine (R02869, EC 2.5.1.22). Catalysed by spermine synthase: 132417833, SMS (132418731), 132419224.
Spermine => Spermidine. Spermine + Oxygen + H2O <=> Spermidine + 3-Aminopropanal + Hydrogen peroxide (R09076, EC 1.5.3.16). Catalysed by spermine oxidase: SMOX (132437769).
L-Glutamate 5-semialdehyde => L-Glutamate. L-Glutamate 5-semialdehyde + NAD+ + H2O <=> L-Glutamate + NADH + H+ (R00245, EC 1.2.1.88). Catalysed by 1-pyrroline-5-carboxylate dehydrogenase: ALDH4A1.
(S)-1-Pyrroline-5-carboxylate => L-Glutamate. (S)-1-Pyrroline-5-carboxylate + NAD+ + 2 H2O <=> L-Glutamate + NADH + H+ (R00707, EC 1.2.1.88). Catalysed by 1-pyrroline-5-carboxylate dehydrogenase: ALDH4A1.
L-Proline => Hydroxyproline. L-Proline + 2-Oxoglutarate + Oxygen <=> Hydroxyproline + Succinate + CO2 (R01252, EC 1.14.11.2). Catalysed by prolyl 4-hydroxylase: P4HA2 (132423304), P4HA3 (132429683), P4HA1 (132439933).
Hydroxyproline => L-1-Pyrroline-3-hydroxy-5-carboxylate. Hydroxyproline + Quinone <=> L-1-Pyrroline-3-hydroxy-5-carboxylate + Hydroquinone (R03295, EC 1.5.5.3). Catalysed by hydroxyproline dehydrogenase: PRODH2 (132416149).
L-1-Pyrroline-3-hydroxy-5-carboxylate => Hydroxyproline. Hydroxyproline + NAD+ <=> L-1-Pyrroline-3-hydroxy-5-carboxylate + NADH + H+ (R03291, EC 1.5.1.2). Catalysed by pyrroline-5-carboxylate reductase: PYCR3, PYCR1, PYCR2.
L-1-Pyrroline-3-hydroxy-5-carboxylate => Hydroxyproline. Hydroxyproline + NADP+ <=> L-1-Pyrroline-3-hydroxy-5-carboxylate + NADPH + H+ (R03293, EC 1.5.1.2). Catalysed by pyrroline-5-carboxylate reductase: PYCR3, PYCR1, PYCR2.
L-4-Hydroxyglutamate semialdehyde => L-erythro-4-Hydroxyglutamate. L-erythro-4-Hydroxyglutamate + NADH + H+ <=> L-4-Hydroxyglutamate semialdehyde + NAD+ + H2O (R05051, EC 1.2.1.88). Catalysed by 1-pyrroline-5-carboxylate dehydrogenase: ALDH4A1.
L-erythro-4-Hydroxyglutamate => (4R)-4-Hydroxy-2-oxoglutarate. L-erythro-4-Hydroxyglutamate + 2-Oxoglutarate <=> (4R)-4-Hydroxy-2-oxoglutarate + L-Glutamate (R05052, EC 2.6.1.1). Catalysed by aspartate aminotransferase, cytoplasmic: GOT1L1 (132417587), GOT1 (132439718); aspartate aminotransferase, mitochondrial: GOT2 (132416510).
(4R)-4-Hydroxy-2-oxoglutarate => Glyoxylate + Pyruvate. (4R)-4-Hydroxy-2-oxoglutarate <=> Pyruvate + Glyoxylate (R00471, EC 4.1.3.16). Catalysed by 4-hydroxy-2-oxoglutarate aldolase: HOGA1 (132439741).
L-1-Pyrroline-3-hydroxy-5-carboxylate => L-erythro-4-Hydroxyglutamate. L-1-Pyrroline-3-hydroxy-5-carboxylate + NAD+ + 2 H2O <=> L-erythro-4-Hydroxyglutamate + NADH + H+ (R04444, EC 1.2.1.88). Catalysed by 1-pyrroline-5-carboxylate dehydrogenase: ALDH4A1.
L-1-Pyrroline-3-hydroxy-5-carboxylate => L-erythro-4-Hydroxyglutamate. L-1-Pyrroline-3-hydroxy-5-carboxylate + NADP+ + 2 H2O <=> L-erythro-4-Hydroxyglutamate + NADPH + H+ (R04445, EC 1.2.1.88). Catalysed by 1-pyrroline-5-carboxylate dehydrogenase: ALDH4A1.
D-Proline => 1-Pyrroline-2-carboxylate. D-Proline + Oxygen <=> 1-Pyrroline-2-carboxylate + Hydrogen peroxide (R02894, EC 1.4.3.3). Catalysed by D-amino-acid oxidase: DAO (132435960).
Peptide => L-Proline. Peptide + H2O <=> L-Proline + Peptide (R00135, EC 3.4.11.5). Catalysed by cytosol aminopeptidase: LAP3 (132426060).
trans-3-Hydroxy-L-proline => 1-Pyrroline-2-carboxylate. trans-3-Hydroxy-L-proline <=> 1-Pyrroline-2-carboxylate + H2O (R04374, EC 4.2.1.77). Catalysed by trans-L-3-hydroxyproline dehydratase: L3HYPDH (132420235).

This pathway is Arginine and proline metabolism - Delphinus delphis (saddleback dolphin).
KEGG pathway ddp00330
Class: Metabolism > Amino acid metabolism

## Modules complete in this genome
Polyamine biosynthesis, arginine => ornithine => putrescine (M00134)
GABA biosynthesis, eukaryotes, putrescine => GABA (M00135)
Creatine pathway (M00047)
Proline biosynthesis, glutamate => proline (M00015)
Proline degradation, proline => glutamate (M00970)
Proline metabolism (M00972)
